One subsystem of EMBL GEMs Necropsobacter massiliensis FF6, a genome-scale metabolic model of Necropsobacter massiliensis FF6: 26 reactions and 10 genes.
The model file names no subsystems; reactions are grouped by the subsystem or pathway that their identifiers have in BiGG, VMH, KEGG or MetaCyc, so a group may be only a fragment of its pathway.

1. 1,4-alpha-D-glucan transport via diffusion (extracellular to periplasm) irreversible, EC 2.4.1.161
   1,4-alpha-D-glucan [extracellular space] → 1,4-alpha-D-glucan [periplasm]
   Genes: WP_040976839.1

2. N-acetylneuraminate transport via diffusion (extracellular to periplasm)
   N-Acetylneuraminate [extracellular space] ⇌ N-Acetylneuraminate [periplasm]
   Genes: WP_040976614.1

3. Deoxyadenosine transport via diffusion (extracellular to periplasm)
   Deoxyadenosine [extracellular space] ⇌ Deoxyadenosine [periplasm]

4. Deoxycytidine transport via diffusion (extracellular to periplasm)
   Deoxycytidine [extracellular space] ⇌ Deoxycytidine [periplasm]

5. Fatty acid (dodecanoate) transport via facilitated irreversible diffusion (extracellular to periplasm)
   Dodecanoate (n-C12:0) [extracellular space] → Dodecanoate (n-C12:0) [periplasm]
   Genes: WP_040977146.1

6. Deoxyuridine transport via diffusion (extracellular to periplasm)
   Deoxyuridine [extracellular space] ⇌ Deoxyuridine [periplasm]

7. Fe(III)hydroxamine transport via ton system (extracellular)
   Fe(III)hydroxamate [extracellular space] + H+ [periplasm] → H+ [cytosol] + Fe(III)hydroxamate [periplasm]
   Genes: WP_032093681.1 and WP_032109608.1 and WP_040975388.1 and WP_040976299.1

8. Fe-enterobactin transport via ton system (extracellular)
   Fe-enterobactin [extracellular space] + H+ [periplasm] → H+ [cytosol] + Fe-enterobactin [periplasm]

9. Hexadecanoate transport via facilitated irreversible diffusion (extracellular to periplasm)
   Hexadecanoate (n-C16:0) [extracellular space] → Hexadecanoate (n-C16:0) [periplasm]
   Genes: WP_040977146.1

10. Hexadecenoate transport via facilitated irreversible diffusion (extracellular to periplasm)
   Hexadecenoate (n-C16:1) [extracellular space] → Hexadecenoate (n-C16:1) [periplasm]
   Genes: WP_040977146.1

11. 4-hydroxyphenylacetate transport via diffusion (extracellular to periplasm)
   4-Hydroxyphenylacetate [extracellular space] ⇌ 4-Hydroxyphenylacetate [periplasm]
   Genes: WP_040976613.1 or WP_040976614.1 or WP_040976693.1

12. Inosine transport via diffusion (extracellular to periplasm)
   Inosine [extracellular space] ⇌ Inosine [periplasm]

13. Maltohexaose transport via diffusion (extracellular to periplasm) irreversible
   Maltohexaose [extracellular space] → Maltohexaose [periplasm]
   Genes: WP_040976839.1

14. MaltopentaoseMaltotriose transport via diffusion (extracellular to periplasm) irreversible
   Maltopentaose [extracellular space] → Maltopentaose [periplasm]
   Genes: WP_040976839.1

15. MaltoseMaltotriose transport via diffusion (extracellular to periplasm) irreversible
   Maltose [extracellular space] → Maltose [periplasm]
   Genes: WP_040976839.1

16. Maltotriose transport via diffusion (extracellular to periplasm) irreversible
   Maltotriose [extracellular space] → Maltotriose [periplasm]
   Genes: WP_040976839.1

17. MaltotetraoseMaltotriose transport via diffusion (extracellular to periplasm) irreversible
   Maltotetraose [extracellular space] → Maltotetraose [periplasm]
   Genes: WP_040976839.1

18. Nitrogen exchange, diffusion (extra-organism to periplasm)
   Nitrogen [extracellular space] ⇌ Nitrogen [periplasm]

19. Octadecanoate transport via facilitated irreversible diffusion (extracellular to periplasm)
   Octadecanoate (n-C18:0) [extracellular space] → Octadecanoate (n-C18:0) [periplasm]
   Genes: WP_040977146.1

20. Octadecenoate (n-C18:1) transport via facilitated irreversible diffusion (extracellular to periplasm)
   Octadecenoate (n-C18:1) [extracellular space] → Octadecenoate (n-C18:1) [periplasm]
   Genes: WP_040977146.1

21. Protoheme transport irreversible out via diffusion (periplasm to extracellular)
   Protoheme [periplasm] → Protoheme [extracellular space]

22. Salmochelin S4 Fe III transport via ton system extracellular
   H+ [periplasm] + Salmochelin-S4-Fe-III [extracellular space] → H+ [cytosol] + Salmochelin-S4-Fe-III [periplasm]
   Genes: WP_032093681.1 and WP_032109608.1 and WP_040975388.1 and WP_040977315.1

23. Tetradecanoate transport via facilitated irreversible diffusion (extracellular to periplasm)
   Tetradecanoate (n-C14:0) [extracellular space] → Tetradecanoate (n-C14:0) [periplasm]
   Genes: WP_040977146.1

24. Tetradecenoate transport via facilitated irreversible diffusion (extracellular to periplasm)
   Tetradecenoate (n-C14:1) [extracellular space] → Tetradecenoate (n-C14:1) [periplasm]
   Genes: WP_040977146.1

25. Vanillin transport via diffusion  extracellular to periplasm
   Vanillin [extracellular space] ⇌ Vanillin [periplasm]

26. Vanillate transport via diffusion  extracellular to periplasm
   Vanillate [extracellular space] ⇌ Vanillate [periplasm]

Subsystem: Transport, Outer Membrane